Steroid degradation - Cupriavidus nantongensis
KEGG pathway cnan00984
Organism: Cupriavidus nantongensis (Prokaryotes > Bacteria > Betaproteobacteria > Cupriavidus)
The steps and any description are KEGG's general ones. This genome's genes are matched to them by orthology.
Class: Metabolism > Xenobiotics biodegradation and metabolism

Reactions
* Testosterone => Androstenedione. Testosterone + NAD+ <=> Androstenedione + NADH + H+ (R01836, EC 1.1.1.51). Catalysed by 3(or 17)beta-hydroxysteroid dehydrogenase: A2G96_30315, A2G96_30320.
* Testosterone => Androstenedione. Testosterone + NADP+ <=> Androstenedione + NADPH + H+ (R01838, EC 1.1.1.51). Catalysed by 3(or 17)beta-hydroxysteroid dehydrogenase: A2G96_30315, A2G96_30320.
* Epiandrosterone => 5alpha-Androstane-3,17-dione. Epiandrosterone + NAD+ <=> 5alpha-Androstane-3,17-dione + NADH + H+ (R09956, EC 1.1.1.51). Catalysed by 3(or 17)beta-hydroxysteroid dehydrogenase: A2G96_30315, A2G96_30320.
* Dehydroepiandrosterone => 5-Androstene-3,17-dione. Dehydroepiandrosterone + NAD+ <=> 5-Androstene-3,17-dione + NADH + H+ (R09957, EC 1.1.1.51). Catalysed by 3(or 17)beta-hydroxysteroid dehydrogenase: A2G96_30315, A2G96_30320.
